Organism: Magnolia biondii
Source: MapMan bin assignment (PLAZA 5.0)

Subgroup 1 (2):
MBI05_g33287_MAGBIO, MBI05_g40560_MAGBIO

Subgroup 2 (3):
MBI11_g22679_MAGBIO, MBI11_g22680_MAGBIO, MBI16_g19904_MAGBIO

Subgroup 3 (2):
MBI01_g41482_MAGBIO MBI04_g19382_MAGBIO

Subgroup 4 (15):
MBI13_g02426_MAGBIO, MBI02_g32604_MAGBIO, MBI04_g23902_MAGBIO, MBI17_g09112_MAGBIO, MBI17_g40131_MAGBIO, MBI18_g25922_MAGBIO, MBI17_g45014_MAGBIO, MBI16_g27901_MAGBIO, MBI02_g29712_MAGBIO, MBI18_g44492_MAGBIO, MBI01_g31984_MAGBIO, MBI19_g29990_MAGBIO, MBI18_g28070_MAGBIO, MBI14_g02350_MAGBIO, MBI04_g06594_MAGBIO

Subgroup 5 (3):
MBI12_g34477_MAGBIO, MBI18_g01552_MAGBIO, MBI04_g32257_MAGBIO

Subgroup 6 (1):
MBI16_g12464_MAGBIO

Subgroup 7 (2):
MBI14_g42160_MAGBIO MBI17_g29798_MAGBIO

Subgroup 8 (7):
MBI05_g14982_MAGBIO, MBI19_g36232_MAGBIO, MBI16_g32084_MAGBIO, MBI14_g09096_MAGBIO, MBI13_g29638_MAGBIO, MBI16_g42429_MAGBIO, MBI05_g10541_MAGBIO

Subgroup 9 (3):
MBI07_g31086_MAGBIO, MBI14_g20105_MAGBIO, MBI17_g23525_MAGBIO

MapMan bin: Cytoskeleton organisation > microtubular network > Kinesin microtubule-based motor protein activities
Identifier: 20.1.3
Parent bin: Cytoskeleton organisation > microtubular network
Child terms with annotated genes: Cytoskeleton organisation > microtubular network > Kinesin microtubule-based motor protein activities > motor protein (Kinesin-1) (2); Cytoskeleton organisation > microtubular network > Kinesin microtubule-based motor protein activities > motor protein (Kinesin-12) (3); Cytoskeleton organisation > microtubular network > Kinesin microtubule-based motor protein activities > motor protein (Kinesin-13) (2); Cytoskeleton organisation > microtubular network > Kinesin microtubule-based motor protein activities > motor protein (Kinesin-14) (15); Cytoskeleton organisation > microtubular network > Kinesin microtubule-based motor protein activities > motor protein (Kinesin-U) (3); Cytoskeleton organisation > microtubular network > Kinesin microtubule-based motor protein activities > motor protein (Kinesin-4) (1); Cytoskeleton organisation > microtubular network > Kinesin microtubule-based motor protein activities > motor protein (Kinesin-5) (2); Cytoskeleton organisation > microtubular network > Kinesin microtubule-based motor protein activities > motor protein (Kinesin-7) (7); Cytoskeleton organisation > microtubular network > Kinesin microtubule-based motor protein activities > motor protein (Kinesin-10) (3)
